Organism: Pseudomonas xionganensis. Proteins placed by automatic annotation (unreviewed entries).

Member: D-alanine--D-alanine ligase (EC 6.3.2.4). Genes: ddl (GJV18_05615, A0A6I4KQ66)
  2 D-alanine + ATP = D-alanyl-D-alanine + ADP + phosphate + H(+) [RHEA:11224]
Member: UDP-N-acetylmuramate dehydrogenase (EC 1.3.1.98). Genes: murB (GJV18_17125, A0A6I4KZE3)
  UDP-N-acetyl-alpha-D-muramate + NADP(+) = UDP-N-acetyl-3-O-(1-carboxyvinyl)-alpha-D-glucosamine + NADPH + H(+) [RHEA:12248]
Member: glutamate racemase (EC 5.1.1.3). Genes: murI (GJV18_06950, A0A6I4KR98)
  L-glutamate = D-glutamate [RHEA:12813]
Member: UDP-N-acetylmuramoyl-L-alanine--D-glutamate ligase (EC 6.3.2.9). Genes: murD (GJV18_05595, A0A6I4KR03)
  UDP-N-acetyl-alpha-D-muramoyl-L-alanine + D-glutamate + ATP = UDP-N-acetyl-alpha-D-muramoyl-L-alanyl-D-glutamate + ADP + phosphate + H(+) [RHEA:16429]
Member: UDP-N-acetylglucosamine 1-carboxyvinyltransferase (EC 2.5.1.7). Genes: murA (GJV18_05415, A0A6I4KQD4)
  phosphoenolpyruvate + UDP-N-acetyl-alpha-D-glucosamine = UDP-N-acetyl-3-O-(1-carboxyvinyl)-alpha-D-glucosamine + phosphate [RHEA:18681]
Member: UDP-N-acetylmuramate--L-alanine ligase (EC 6.3.2.8). Genes: murC (GJV18_05610, A0A6I4KSS8)
  UDP-N-acetyl-alpha-D-muramate + L-alanine + ATP = UDP-N-acetyl-alpha-D-muramoyl-L-alanine + ADP + phosphate + H(+) [RHEA:23372]
Member: UDP-N-acetylmuramoyl-L-alanyl-D-glutamate--2,6-diaminopimelate ligase (EC 6.3.2.13). Genes: murE (GJV18_05580, A0A6I4KVM7)
  UDP-N-acetyl-alpha-D-muramoyl-L-alanyl-D-glutamate + meso-2,6-diaminopimelate + ATP = UDP-N-acetyl-alpha-D-muramoyl-L-alanyl-gamma-D-glutamyl-meso-2,6-diaminopimelate + ADP + phosphate + H(+) [RHEA:23676]
Member: peptidoglycan glycosyltransferase (EC 2.4.99.28). Genes: pbpC (GJV18_05010, A0A6I4KQ49), mtgA (GJV18_03205, A0A6I4KQJ0), GJV18_04520 (A0A6I4KR56), ftsW (GJV18_05600, A0A6I4KW86), mrcB (GJV18_14945, A0A6I4L1L2), rodA (GJV18_15840, A0A6I4L4B2)
  [GlcNAc-(1->4)-Mur2Ac(oyl-L-Ala-gamma-D-Glu-L-Lys-D-Ala-D-Ala)](n)-di-trans,octa-cis-undecaprenyl diphosphate + beta-D-GlcNAc-(1->4)-Mur2Ac(oyl-L-Ala-gamma-D-Glu-L-Lys-D-Ala-D-Ala)-di-trans,octa-cis-undecaprenyl diphosphate = [GlcNAc-(1->4)-Mur2Ac(oyl-L-Ala-gamma-D-Glu-L-Lys-D-Ala-D-Ala)](n+1)-di-trans,octa-cis-undecaprenyl diphosphate + di-trans,octa-cis-undecaprenyl diphosphate + H(+) [RHEA:23708]
Member: UDP-N-acetylmuramoyl-tripeptide--D-alanyl-D-alanine ligase (EC 6.3.2.10). Genes: murF (GJV18_05585, A0A6I4KYD6)
  D-alanyl-D-alanine + UDP-N-acetyl-alpha-D-muramoyl-L-alanyl-gamma-D-glutamyl-meso-2,6-diaminopimelate + ATP = UDP-N-acetyl-alpha-D-muramoyl-L-alanyl-gamma-D-glutamyl-meso-2,6-diaminopimeloyl-D-alanyl-D-alanine + ADP + phosphate + H(+) [RHEA:28374]
Member: phospho-N-acetylmuramoyl-pentapeptide-transferase (EC 2.7.8.13). Genes: mraY (GJV18_05590, A0A6I4KRP3)
  UDP-N-acetyl-alpha-D-muramoyl-L-alanyl-gamma-D-glutamyl-meso-2,6-diaminopimeloyl-D-alanyl-D-alanine + di-trans,octa-cis-undecaprenyl phosphate = di-trans,octa-cis-undecaprenyl diphospho-N-acetyl-alpha-D-muramoyl-L-alanyl-D-glutamyl-meso-2,6-diaminopimeloyl-D-alanyl-D-alanine + UMP [RHEA:28386]
Member: undecaprenyldiphospho-muramoylpentapeptide beta-N-acetylglucosaminyltransferase (EC 2.4.1.227). Genes: murG (GJV18_05605, A0A6I4KRQ6)
  di-trans,octa-cis-undecaprenyl diphospho-N-acetyl-alpha-D-muramoyl-L-alanyl-D-glutamyl-meso-2,6-diaminopimeloyl-D-alanyl-D-alanine + UDP-N-acetyl-alpha-D-glucosamine = di-trans,octa-cis-undecaprenyl diphospho-[N-acetyl-alpha-D-glucosaminyl-(1->4)]-N-acetyl-alpha-D-muramoyl-L-alanyl-D-glutamyl-meso-2,6-diaminopimeloyl-D-alanyl-D-alanine + UDP + H(+) [RHEA:31227]
Other members. Genes: murJ (GJV18_05065, A0A6I4KSL5), ftsI (GJV18_05575, A0A6I4KSV8), GJV18_00560 (A0A6I4KT60), GJV18_12305 (A0A6I4KTY0), GJV18_15825 (A0A6I4KVP9), GJV18_11865 (A0A6I4KVV3), GJV18_07535 (A0A6I4KXC8), mrdA (GJV18_15845, A0A6I4KYN1)

Pathway: peptidoglycan biosynthesis (cell wall biogenesis) in Pseudomonas xionganensis.
